L-arginine biosynthesis in Alkalibacillus haloalkaliphilus

Class: Amino-acid biosynthesis. Proteins placed by automatic annotation (unreviewed entries).

Sub-pathway: carbamoyl phosphate from bicarbonate
Step 1 of 1: carbamoyl-phosphate synthase (glutamine-hydrolyzing) (EC 6.3.5.5). Genes: pyrAA (AHA02nite_06200, A0A511W1C4)
  hydrogencarbonate + L-glutamine + 2 ATP + H2O = carbamoyl phosphate + L-glutamate + 2 ADP + phosphate + 2 H(+) [RHEA:18633]
  L-glutamine + H2O = L-glutamate + NH4(+) [RHEA:15889]
Step 1 of 1: carbamoyl-phosphate synthase (glutamine-hydrolyzing) (EC 6.3.5.5); carbamoyl-phosphate synthase (ammonia) (EC 6.3.4.16). Genes: pyrAB (AHA02nite_06210, A0A511W169)
  hydrogencarbonate + L-glutamine + 2 ATP + H2O = carbamoyl phosphate + L-glutamate + 2 ADP + phosphate + 2 H(+) [RHEA:18633]
  hydrogencarbonate + NH4(+) + 2 ATP = carbamoyl phosphate + 2 ADP + phosphate + 2 H(+) [RHEA:18029]

Not placed at a step:
Other members. Genes: argR (AHA02nite_10480, A0A511W7B8)
